Organism: Pseudooceanicola pacificus. Proteins placed by automatic annotation (unreviewed entries).

Sub-pathway: D-ribose 5-phosphate from beta-D-ribopyranose
Step 2 of 2: ribokinase (EC 2.7.1.15). Genes: rbsK (GLS40_02800, A0A844W299)
  D-ribose + ATP = D-ribose 5-phosphate + ADP + H(+) [RHEA:13697]

Pathway: D-ribose degradation (carbohydrate metabolism) in Pseudooceanicola pacificus.
